Urea degradation in Saccharopolyspora rectivirgula

Class: Nitrogen metabolism. Proteins placed by automatic annotation (unreviewed entries).

Sub-pathway: CO(2) and NH(3) from urea (urease route)
Step 1 of 1: urease (EC 3.5.1.5). Genes: ureC (GU90_16655, A0A073AVF5), ureB (GU90_16660, A0A073AVL4), ureA (GU90_16665, A0A073AWC0)
  urea + 2 H2O + H(+) = hydrogencarbonate + 2 NH4(+) [RHEA:20557]
